Pathway: Herpes simplex virus 1 infection - Trachemys scripta elegans (red-eared slider)
KEGG pathway tst05168
Organism: Trachemys scripta elegans (red-eared slider) (Eukaryotes > Animals > Reptiles > Testudines)
Projected from a reference pathway through KEGG orthologs, so not all of it need apply to this organism.
Class: Human Diseases > Infectious disease: viral

[Interactions and regulation (reference wiring, genes placed by orthology)]
  TNFSF14 activates TNFRSF14.
  TNFRSF14 activates TRAF2/TRAF5.
  TRAF2/TRAF5 acts indirectly on CHUK/IKBKB (phosphorylation).
  CHUK/IKBKB phosphorylates NFKBIA.
  The complex of ITGA5 + ITGB3 activates SRC.
  SRC activates SYK.
  SYK activates CARD9.
  117869678 [TLR2]/117878440 [TLR2]/117878538 [TLR2] activates MYD88.
  MYD88 activates the complex of IRAK4 + TRAF6.
  The complex of IRAK4 + TRAF6 activates CHUK and the complex of TAB2/117880237 [MAP3K7IP1] + MAP3K7.
  The complex of TAB2/117880237 [MAP3K7IP1] + MAP3K7 activates CHUK/IKBKB.
  CHUK activates IRF7.
  IRF7 induces expression of 117879265 [IFNA]/117879636 [IFNA]/117879638 [IFNA].
  NFKB1/RELA induces expression of 117871179 [BIRC2_3], NFKB1 and RELA.
  C3/117889179 [C3]/117889181 [C3] binds C5.
  TLR3 activates TICAM1.
  TICAM1 activates the complex of IRAK4 + TRAF6.
  NFKB1/RELA induces expression of 117872809 [IL1B]/117872810 [IL1B], 117867732 [CCL5], IL6 and IL12A/IL12B/117878445 [IL12B].
  RIGI activates MAVS.
  MAVS activates the complex of IRAK4 + TRAF6 and TRAF3.
  TRAF3 activates the complex of IKBKE + TBK1.
  The complex of IKBKE + TBK1 activates IRF7 by phosphorylation.
  IFIH1 activates MAVS.
  CGAS/117868382 [CGAS]/117877076 [CGAS] activates Cyclic GMP-AMP.
  Cyclic GMP-AMP activates STING1.
  STING1 binds TBK1.
  TBK1 activates IRF7.
  EIF2AK2 phosphorylates EIF2S1.
  PPP1CB group (PPP1CB, PPP1CA, PPP1CC, 117889275 [PPP1C]) inhibits EIF2S1 by dephosphorylation.
  2-5A activates 117881608 [RNASEL].
  117879265 [IFNA]/117879636 [IFNA]/117879638 [IFNA] activates IFNAR1/IFNAR2.
  IFNAR1/IFNAR2 binds JAK1/TYK2.
  JAK1/TYK2 activates STAT1 by phosphorylation.
  STAT1 induces expression of EIF2AK2.
  IFNG activates IFNGR1/IFNGR2.
  IFNGR1/IFNGR2 binds JAK1/JAK2.
  JAK1/JAK2 activates STAT1 by phosphorylation.
  SOCS3 inhibits JAK1/TYK2.
  The complex of PDIA3 + CALR3/CALR binds 117870273 [MHC1].
  117870273 [MHC1] binds B2M.
  CD74 binds 117871265 [MHC2].
  SRPK1 activates SRSF1 group (SRSF1, SRSF2, SRSF3, SRSF4, SRSF5, SRSF6, SRSF9, 117876868 [SRSF4_5_6], 117874099 [SRSF7], 117874102 [SRSF7]) by phosphorylation.
  SRSF1 group has lost its interaction with NXF1.
  PIK3CD group (PIK3CD, PIK3CA, PIK3CB, PIK3R2, PIK3R1, 117881251 [PIK3R1_2_3]) activates Phosphatidylinositol-3,4,5-trisphosphate.
  Phosphatidylinositol-3,4,5-trisphosphate activates AKT3/AKT1/AKT2.
  AKT3/AKT1/AKT2 inhibits the complex of TSC1 + TSC2.
  The complex of TSC1 + TSC2 inhibits RHEB.
  RHEB activates MTOR.
  MTOR inhibits EIF4EBP1.
  FASLG activates FAS.
  FAS activates FADD.
  FADD activates 117884831 [CASP8]/117885137 [CASP8].
  117884831 [CASP8]/117885137 [CASP8] activates CASP3 and BID.
  BID activates 117889126 [BAX]/117889156 [BAX] and BAK1.
  117889126 [BAX]/117889156 [BAX] activates 117872316 [CYC].
  117872316 [CYC] activates CASP9.
  CASP9 activates CASP3.
  BAK1 activates 117872316 [CYC].
  TNFRSF1A indirectly activates TRADD.
  TRADD activates FADD.
  BAD inhibits BCL2 and BCL2L1.
  BCL2 inhibits BAK1.
  APAF1 activates CASP9.

[Genes]
  PIK3CD (117867910): phosphatidylinositol 4,5-bisphosphate 3-kinase catalytic subunit delta isoform isoform X1 [K00922; EC 2.7.1.153]
  PIK3CA (117882413): phosphatidylinositol 4,5-bisphosphate 3-kinase catalytic subunit alpha isoform [K00922; EC 2.7.1.153]
  PIK3CB (117882483): phosphatidylinositol 4,5-bisphosphate 3-kinase catalytic subunit beta isoform isoform X1 [K00922; EC 2.7.1.153]
  117881608: 2-5A-dependent ribonuclease-like [K01165]
  APAF1 (117880527): apoptotic protease-activating factor [K02084]
  BAD (117881047): Bcl-2-antagonist of cell death [K02158]
  117889126: apoptosis regulator BAX-like isoform X1 [K02159]
  117889156: apoptosis regulator BAX-like [K02159]
  BCL2 (117873081): apoptosis regulator Bcl-2 isoform X1 [K02161]
  CASP3 (117877835): caspase-3 isoform X1 [K02187; EC 3.4.22.56]
  FADD (117877033): FAS-associated death domain protein [K02373]
  NFKB1 (117878027): nuclear factor NF-kappa-B p105 subunit isoform X1 [K02580]
  PIK3R2 (117868848): phosphatidylinositol 3-kinase regulatory subunit beta isoform X1 [K02649]
  PIK3R1 (117879552): phosphatidylinositol 3-kinase regulatory subunit alpha isoform X1 [K02649]
  117881251: phosphatidylinositol 3-kinase regulatory subunit gamma isoform X1 [K02649]
  TNFRSF1A (117886471): tumor necrosis factor receptor superfamily member 1A isoform X1 [K03158]
  TRADD (117886375): tumor necrosis factor receptor type 1-associated DEATH domain protein [K03171]
  TRAF2 (117867260): TNF receptor-associated factor 2 isoform X1 [K03173; EC 2.3.2.27]
  TRAF3 (117876131): TNF receptor-associated factor 3 [K03174]
  TRAF6 (117877000): TNF receptor-associated factor 6 isoform X1 [K03175; EC 2.3.2.27]
  EIF2S1 (117876885): translation initiation factor 2 subunit 1 [K03237]
  EIF2B1 (117887880): translation initiation factor eIF-2B subunit alpha [K03239]
  EIF2B5 (117882723): translation initiation factor eIF-2B subunit epsilon [K03240]
  EIF2B3 (117881363): translation initiation factor eIF-2B subunit gamma [K03241]
  EIF2B2 (117876386): translation initiation factor eIF-2B subunit beta [K03754]
  117889179: A.superbus venom factor 1-like isoform X1 [K03990]
  C3 (117889180): complement C3 [K03990]
  117889181: complement C3-like [K03990]
  C5 (117889373): complement C5 isoform X1 [K03994]
  FASLG (117882288): tumor necrosis factor ligand superfamily member 6 [K04389]
  FAS (117880159): tumor necrosis factor receptor superfamily member 6 [K04390]
  117884831: caspase-8-like isoform X1 [K04398; EC 3.4.22.61]
  117885137: caspase-8-like [K04398; EC 3.4.22.61]
  CASP9 (117867817): caspase-9 [K04399; EC 3.4.22.62]
  117880237: TGF-beta-activated kinase 1 and MAP3K7-binding protein 1 isoform X1 [K04403]
  TAB2 (117874855): TGF-beta-activated kinase 1 and MAP3K7-binding protein 2 [K04404]
  MAP3K7 (117875099): mitogen-activated protein kinase kinase kinase 7 isoform X1 [K04427; EC 2.7.11.25]
  JAK2 (117878774): tyrosine-protein kinase JAK2 [K04447; EC 2.7.10.2]
  AKT3 (117874665): RAC-gamma serine/threonine-protein kinase isoform X1 [K04456; EC 2.7.11.1]
  AKT1 (117876213): RAC-alpha serine/threonine-protein kinase [K04456; EC 2.7.11.1]
  AKT2 (117888624): RAC-beta serine/threonine-protein kinase [K04456; EC 2.7.11.1]
  CHUK (117879818): inhibitor of nuclear factor kappa-B kinase subunit alpha [K04467; EC 2.7.11.10]
  117872809: interleukin-1 receptor antagonist protein-like [K04519]
  117872810: interleukin-1 beta-like [K04519]
  BCL2L1 (117885877): bcl-2-like protein 1 [K04570]
  IFNG (117868677): interferon gamma [K04687]
  SOCS3 (117887720): suppressor of cytokine signaling 3 [K04696]
  BID (117882712): BH3 interacting domain death agonist [K04726]
  MYD88 (117871992): myeloid differentiation primary response protein MyD88 [K04729]
  IRAK4 (117877089): interleukin-1 receptor-associated kinase 4 isoform X1 [K04733; EC 2.7.11.1]
  NFKBIA (117876433): NF-kappa-B inhibitor alpha [K04734]
  RELA (117880425): LOW QUALITY PROTEIN: transcription factor p65 [K04735]
  IFNAR1 (117867153): interferon receptor 1 [K05130]
  IFNAR2 (117867129): interferon receptor 2 [K05131]
  IFNGR1 (117874898): interferon gamma receptor 1 isoform X1 [K05132]
  IFNGR2 (117867154): interferon gamma receptor 2 [K05133]
  TNFRSF14 (117867807): tumor necrosis factor receptor superfamily member 14 isoform X1 [K05152]
  TLR3 (117877618): toll-like receptor 3 [K05401]
  IL6 (117871704): interleukin 6 [K05405]
  IL12A (117882372): interleukin 12A [K05406]
  TBK1 (117877447): serine/threonine-protein kinase TBK1 isoform X1 [K05410; EC 2.7.11.10]
  117879265: interferon kappa-like [K05414]
  117879636: interferon beta-like [K05414]
  117879638: interferon beta-like [K05414]
  117878445: interleukin 12B [K05425]
  IL12B (117881164): interleukin 12B [K05425]
  TNFSF14 (117889283): tumor necrosis factor ligand superfamily member 14 [K05477]
  SRC (117885642): proto-oncogene tyrosine-protein kinase Src isoform X1 [K05704; EC 2.7.10.2]
  TICAM1 (117868822): toll-like receptor adapter molecule 1 [K05842]
  SYK (117879018): tyrosine-protein kinase SYK isoform X1 [K05855; EC 2.7.10.2]
  NECTIN1 (117868589): nectin-1 isoform X1 [K06081]
  NECTIN2 (117888697): nectin-2 isoform X1 [K06081]
  PPP1CB (117874543): serine/threonine-protein phosphatase PP1-beta catalytic subunit [K06269; EC 3.1.3.16]
  PPP1CA (117876562): serine/threonine-protein phosphatase PP1-alpha catalytic subunit [K06269; EC 3.1.3.16]
  PPP1CC (117888092): serine/threonine-protein phosphatase PP1-gamma catalytic subunit [K06269; EC 3.1.3.16]
  117889275: serine/threonine-protein phosphatase PP1-alpha catalytic subunit-like isoform X1 [K06269; EC 3.1.3.16]
  ITGA5 (117888563): integrin alpha-5 isoform X1 [K06484]
  ITGB3 (117869313): integrin beta-3 [K06493]
  CD74 (117881697): HLA class II histocompatibility antigen gamma chain [K06505]
  117870273: H-2 class I histocompatibility antigen, Q9 alpha chain-like [K06751]
  117871265: DLA class II histocompatibility antigen, DR-1 beta chain-like [K06752]
  MTOR (117867798): serine/threonine-protein kinase mTOR isoform X1 [K07203; EC 2.7.11.1]
  EIF4EBP1 (117873012): eukaryotic translation initiation factor 4E-binding protein 1 [K07205]
  TSC1 (117867206): hamartin isoform X1 [K07206]
  TSC2 (117883582): tuberin isoform X1 [K07207]
  RHEB (117872015): GTP-binding protein Rheb isoform X1 [K07208]
  IKBKB (117873054): inhibitor of nuclear factor kappa-B kinase subunit beta isoform X1 [K07209; EC 2.7.11.10]
  IKBKE (117875769): inhibitor of nuclear factor kappa-B kinase subunit epsilon [K07211; EC 2.7.11.10]
  117867923: tyrosine-protein phosphatase non-receptor type 11-like isoform X1 [K07293; EC 3.1.3.48]
  PTPN11 (117887968): tyrosine-protein phosphatase non-receptor type 11 isoform X1 [K07293; EC 3.1.3.48]
  B2M (117884158): beta-2-microglobulin [K08055]
  PDIA3 (117884043): protein disulfide-isomerase A3 [K08056; EC 5.3.4.1]
  CALR3 (117868814): calreticulin [K08057]
  CALR (117888832): calreticulin [K08057]
  117872316: cytochrome c [K08738]
  POU2F3 (117868576): POU domain transcription factor, class 2 [K09364]
  POU2F1 (117888358): POU domain transcription factor, class 2 [K09364]
  IRF7 (117877356): interferon regulatory factor 7 [K09447]
  TRAF5 (117874435): TNF receptor-associated factor 5 [K09849]
  117869678: toll-like receptor 2 [K10159]
  117878440: toll-like receptor 2 type-2 [K10159]
  117878538: toll-like receptor 2 type-2 isoform X1 [K10159]
  JAK1 (117881998): tyrosine-protein kinase JAK1 isoform X1 [K11217; EC 2.7.10.2]
  TYK2 (117888642): non-receptor tyrosine-protein kinase TYK2 isoform X1 [K11219; EC 2.7.10.2]
  STAT1 (117884619): signal transducer and activator of transcription 1 [K11220]
  117867732: C-C motif chemokine 5 [K12499]
  RIGI (117879311): antiviral innate immune response receptor RIG-I isoform X1 [K12646; EC 5.6.2.6]
  IFIH1 (117885133): interferon-induced helicase C domain-containing protein 1 isoform X1 [K12647; EC 5.6.2.6]
  MAVS (117878312): mitochondrial antiviral-signaling protein [K12648]
  STING1 (117881870): stimulator of interferon genes protein [K12654]
  CARD9 (117889354): caspase recruitment domain-containing protein 9 [K12794]
  ALYREF (117887403): THO complex subunit 4 [K12881]
  SRSF1 (117867465): LOW QUALITY PROTEIN: serine\/arginine-rich splicing factor 1 [K12890]
  SRSF2 (117887744): serine\/arginine-rich splicing factor 2 [K12891]
  SRSF3 (117875922): serine\/arginine-rich splicing factor 3 [K12892]
  SRSF4 (117868156): serine\/arginine-rich splicing factor 4 isoform X1 [K12893]
  SRSF5 (117876857): serine\/arginine-rich splicing factor 5 [K12893]
  117876868: serine\/arginine-rich splicing factor 5-like isoform X1 [K12893]
  SRSF6 (117885861): serine\/arginine-rich splicing factor 6 [K12893]
  117874099: serine\/arginine-rich splicing factor 7-like [K12896]
  117874102: serine\/arginine-rich splicing factor 7 isoform X1 [K12896]
  BAK1 (117875863): bcl-2 homologous antagonist/killer [K14021]
  NXF1 (117881102): nuclear RNA export factor 1 [K14284]
  SRPK1 (117875892): SRSF protein kinase 1 isoform X1 [K15409; EC 2.7.11.1]
  117871179: inhibitor of apoptosis protein-like [K16060]
  EIF2AK2 (117874623): interferon-induced, double-stranded RNA-activated protein kinase [K16195; EC 2.7.11.1]
  117868382: cyclic GMP-AMP synthase-like [K17834; EC 2.7.7.86]
  CGAS (117875177): cyclic GMP-AMP synthase [K17834; EC 2.7.7.86]
  117877076: cyclic GMP-AMP synthase-like [K17834; EC 2.7.7.86]
  SRSF9 (117888288): serine\/arginine-rich splicing factor 9 [K21123]
  HCFC2 (117881354): host cell factor 2 isoform X1 [K27390]
  TAPBPL (117885080): tapasin-related protein [K28445]
